Polypeptide chain elongation in Acetatifactor muris

Class: Protein biosynthesis. Proteins placed by automatic annotation (unreviewed entries).

Other members. Genes: efp (AMURIS_01633, A0A2K4ZEN7)
